Cytoskeleton organisation > microfilament network > actin polymerisation > fimbrin actin-crosslinking factor
Medicago truncatula, MapMan bin assignment (PLAZA 5.0)

Identifier: 20.2.2.4
Parent bin: Cytoskeleton organisation > microfilament network > actin polymerisation

Genes assigned to this bin (4):
Medtr7g052820 Medtr8g011460 Medtr5g098130 Medtr5g094160
